Organism: Streptomyces triticirhizae. Proteins placed by automatic annotation (unreviewed entries).

Sub-pathway: 5-aminolevulinate from L-glutamyl-tRNA(Glu)
Step 1 of 2: glutamyl-tRNA reductase (EC 1.2.1.70). Genes: hemA (EBN88_21035, A0A3M2LGK9)
  (S)-4-amino-5-oxopentanoate + tRNA(Glu) + NADP(+) = L-glutamyl-tRNA(Glu) + NADPH + H(+) [RHEA:12344]
Step 2 of 2: glutamate-1-semialdehyde 2,1-aminomutase (EC 5.4.3.8). Genes: hemL (EBN88_28625, A0A3M2KTN0)
  (S)-4-amino-5-oxopentanoate = 5-aminolevulinate [RHEA:14265]

Sub-pathway: coproporphyrinogen-III from 5-aminolevulinate
Step 1 of 4: porphobilinogen synthase (EC 4.2.1.24). Genes: hemB (EBN88_21050, A0A3M2LGR5)
  2 5-aminolevulinate = porphobilinogen + 2 H2O + H(+) [RHEA:24064]
Step 4 of 4: uroporphyrinogen decarboxylase (EC 4.1.1.37). Genes: hemE (EBN88_27250, A0A3M2KWY2)
  uroporphyrinogen III + 4 H(+) = coproporphyrinogen III + 4 CO2 [RHEA:19865]

Pathway: protoporphyrin-IX biosynthesis (porphyrin-containing compound metabolism) in Streptomyces triticirhizae.
